A KEGG organism pathway
Organism: Alcanivorax sp. ALC70 (Prokaryotes > Bacteria > other Gammaproteobacteria > Alcanivorax)
Projected from a reference pathway through KEGG orthologs, so not all of it need apply to this organism.

[Genes]
  speF_1 (ASALC70_03920): Ornithine decarboxylase, inducible [K01581; EC 4.1.1.17]
  ldc (ASALC70_04356): Lysine/ornithine decarboxylase [K01581; EC 4.1.1.17]
  petA (ASALC70_01173): Ubiquinol-cytochrome c reductase iron-sulfur subunit [K00411; EC 7.1.1.8]

The pathway described above: Efferocytosis - Alcanivorax sp. ALC70
KEGG pathway alca04148
Class: Cellular Processes > Transport and catabolism
